Histidine metabolism - Candidatus Nasuia deltocephalinicola
KEGG pathway ndl00340
Organism: Candidatus Nasuia deltocephalinicola (Prokaryotes > Bacteria > Betaproteobacteria > Nasuia)
Genes are placed on KEGG's reference pathway by orthology. The organism may not use every step.
Only part of this genome's gene assignments is listed here.
Class: Metabolism > Amino acid metabolism

[Histidine biosynthesis, PRPP => histidine (module M00026, partly present)]
1) 5-Phospho-alpha-D-ribose 1-diphosphate <=> 1-(5-Phospho-D-ribosyl)-ATP. 1-(5-Phospho-D-ribosyl)-ATP + Diphosphate <=> ATP + 5-Phospho-alpha-D-ribose 1-diphosphate (R01071, EC 2.4.2.17). Catalysed by ATP phosphoribosyltransferase: hisG (NASALF_001).
2) 1-(5-Phospho-D-ribosyl)-ATP => Phosphoribosyl-AMP. Reaction R04035.
3) Phosphoribosyl-AMP => 5-(5-Phospho-D-ribosylaminoformimino)-1-(5-phosphoribosyl)-imidazole-4-carboxamide. Phosphoribosyl-AMP + H2O <=> 5-(5-Phospho-D-ribosylaminoformimino)-1-(5-phosphoribosyl)-imidazole-4-carboxamide (R04037, EC 3.5.4.19). Catalysed by phosphoribosyl-AMP cyclohydrolase: hisI (NASALF_007).
4) 5-(5-Phospho-D-ribosylaminoformimino)-1-(5-phosphoribosyl)-imidazole-4-carboxamide <=> N-(5'-Phospho-D-1'-ribulosylformimino)-5-amino-1-(5''-phospho-D-ribosyl)-4-imidazolecarboxamide (R04640, EC 5.3.1.16). Catalysed by phosphoribosylformimino-5-aminoimidazole carboxamide ribotide isomerase: hisA (NASALF_005).
5) N-(5'-Phospho-D-1'-ribulosylformimino)-5-amino-1-(5''-phospho-D-ribosyl)-4-imidazolecarboxamide => D-erythro-1-(Imidazol-4-yl)glycerol 3-phosphate. N-(5'-Phospho-D-1'-ribulosylformimino)-5-amino-1-(5''-phospho-D-ribosyl)-4-imidazolecarboxamide + L-Glutamine <=> D-erythro-1-(Imidazol-4-yl)glycerol 3-phosphate + 1-(5'-Phosphoribosyl)-5-amino-4-imidazolecarboxamide + L-Glutamate (R04558, EC 4.3.2.10). Catalysed by imidazole glycerol-phosphate synthase subunit HisF: hisF (NASALF_006); imidazole glycerol-phosphate synthase subunit HisH: hisH (NASALF_004).
6) D-erythro-1-(Imidazol-4-yl)glycerol 3-phosphate => 3-(Imidazol-4-yl)-2-oxopropyl phosphate. D-erythro-1-(Imidazol-4-yl)glycerol 3-phosphate <=> 3-(Imidazol-4-yl)-2-oxopropyl phosphate + H2O (R03457, EC 4.2.1.19). Catalysed by imidazoleglycerol-phosphate dehydratase: hisB (NASALF_003).
7) 3-(Imidazol-4-yl)-2-oxopropyl phosphate <=> L-Histidinol phosphate. L-Histidinol phosphate + 2-Oxoglutarate <=> 3-(Imidazol-4-yl)-2-oxopropyl phosphate + L-Glutamate (R03243, EC 2.6.1.9). Catalysed by histidinol-phosphate aminotransferase: hisC (NASALF_120).
8) L-Histidinol phosphate => L-Histidinol. Reaction R03013.
9) L-Histidinol => L-Histidinal. L-Histidinol + NAD+ <=> L-Histidinal + NADH + H+ (R03012, EC 1.1.1.23). Catalysed by histidinol dehydrogenase: hisD (NASALF_002).
10) L-Histidinal => L-Histidine. L-Histidinal + H2O + NAD+ <=> L-Histidine + NADH + H+ (R01163, EC 1.1.1.23). Catalysed by histidinol dehydrogenase: hisD.
